Organism: Pisum sativum
Source: MapMan bin assignment (PLAZA 5.0)

Genes assigned to this bin (2):
- Psat2g010800
- Psat6g223560

MapMan bin: Cytoskeleton organisation > actin and tubulin folding > post-CCT Tubulin folding pathway > TFC tubulin folding cofactors > cofactor (TFC-A)
Identifier: 20.3.3.1.1
Parent bin: Cytoskeleton organisation > actin and tubulin folding > post-CCT Tubulin folding pathway > TFC tubulin folding cofactors
